Organism: Thiorhodococcus drewsii AZ1. Proteins placed by automatic annotation (unreviewed entries).

Member: UDP-N-acetylmuramate L-alanyl-gamma-D-glutamyl-meso-2,6-diaminoheptanedioate ligase (EC 6.3.2.45). Genes: mpl (ThidrDRAFT_2750, G2E387)
  UDP-N-acetyl-alpha-D-muramate + L-alanyl-gamma-D-glutamyl-meso-2,6-diaminopimelate + ATP = UDP-N-acetyl-alpha-D-muramoyl-L-alanyl-gamma-D-glutamyl-meso-2,6-diaminopimelate + ADP + phosphate + H(+) [RHEA:29563]
Other members. Genes: nagZ (ThidrDRAFT_2066, G2E1A3)

Pathway: peptidoglycan recycling (cell wall biogenesis) in Thiorhodococcus drewsii AZ1.
